Organism: Miscanthus sinensis
Source: MapMan bin assignment (PLAZA 5.0)

Genes assigned to this bin (2):
- Misin03G358200
- Misin04G377600

MapMan bin: Protein homeostasis > ubiquitin-proteasome system > membrane-associated protein degradation > chloroplast-associated protein degradation (CHLORAD) > E3 ubiquitin protein ligase (SP1)
Identifier: 19.2.4.3.1
Parent bin: Protein homeostasis > ubiquitin-proteasome system > membrane-associated protein degradation > chloroplast-associated protein degradation (CHLORAD)
